Agmatine biosynthesis in Aestuariirhabdus litorea

Class: Amine and polyamine biosynthesis. Proteins placed by automatic annotation (unreviewed entries).

Sub-pathway: agmatine from L-arginine
Step 1 of 1: arginine decarboxylase (EC 4.1.1.19). Genes: speA (D0544_13160, A0A3P3VKF9)
  L-arginine + H(+) = agmatine + CO2 [RHEA:17641]
